Nicotinate and nicotinamide metabolism - Treponema pedis
KEGG pathway tped00760
Organism: Treponema pedis (Prokaryotes > Bacteria > Spirochaetota > Treponema)
Derived from the reference map by orthology, which does not show that the pathway is active here.
Class: Metabolism > Metabolism of cofactors and vitamins

[Reactions]
Nicotinate D-ribonucleotide <=> Deamino-NAD+. ATP + Nicotinate D-ribonucleotide <=> Diphosphate + Deamino-NAD+ (R03005, EC 2.7.7.18). Catalysed by nicotinate-nucleotide adenylyltransferase: nadD (TPE_0429).
Deamino-NAD+ => NAD+. ATP + Deamino-NAD+ + L-Glutamine + H2O <=> AMP + Diphosphate + NAD+ + L-Glutamate (R00257, EC 6.3.5.1). Catalysed by NAD+ synthase (glutamine-hydrolysing): nadE (TPE_0149).
Nicotinate D-ribonucleotide <=> Nicotinate. Nicotinate D-ribonucleotide + Diphosphate + ADP + Orthophosphate <=> Nicotinate + 5-Phospho-alpha-D-ribose 1-diphosphate + ATP + H2O + H+ (R01724, EC 6.3.4.21). Catalysed by nicotinate phosphoribosyltransferase: TPE_0729.
Nicotinate D-ribonucleotide => Nicotinate D-ribonucleoside. Nicotinate D-ribonucleotide + H2O <=> Nicotinate D-ribonucleoside + Orthophosphate (R03346, EC 3.1.3.5). Catalysed by 5'-nucleotidase / UDP-sugar diphosphatase: TPE_0395.
Nicotinate D-ribonucleoside <=> Nicotinate. Nicotinate D-ribonucleoside + Orthophosphate <=> Nicotinate + alpha-D-Ribose 1-phosphate + H+ (R02295, EC 2.4.2.1). Catalysed by purine-nucleoside phosphorylase: deoD (TPE_2782).
Nicotinamide D-ribonucleotide <=> NAD+. ATP + Nicotinamide D-ribonucleotide <=> Diphosphate + NAD+ (R00137, EC 2.7.7.18). Catalysed by nicotinate-nucleotide adenylyltransferase: nadD.
NAD+ => NADP+. ATP + NAD+ <=> ADP + NADP+ (R00104, EC 2.7.1.23). Catalysed by NAD+ kinase: TPE_2049.
NAD+ => Nicotinamide. NAD+ + Histone N6-acetyl-L-lysine + H2O <=> Nicotinamide + Histone-L-lysine + O-Acetyl-ADP-ribose + H+ (R10633, EC 2.3.1.286). Catalysed by NAD-dependent protein deacetylase/lipoamidase: TPE_2765.
NAD+ => Nicotinamide. NAD+ + Protein N6-acetyl-L-lysine + H2O <=> Nicotinamide + Protein lysine + O-Acetyl-ADP-ribose + H+ (R10634, EC 2.3.1.286). Catalysed by NAD-dependent protein deacetylase/lipoamidase: TPE_2765.
NAD+ <=> NADP+. NADPH + NAD+ + H+ <=> NADP+ + NADH + H+ (R13176, EC 7.1.1.1). Catalysed by proton-translocating NAD(P)+ transhydrogenase subunit alpha: TPE_1737, TPE_1738; proton-translocating NAD(P)+ transhydrogenase subunit beta: pntB (TPE_1736).
Nicotinamide D-ribonucleotide => Nicotinate D-ribonucleotide. Nicotinamide D-ribonucleotide + H2O <=> Nicotinate D-ribonucleotide + Ammonia (R02322, EC 3.5.1.42). Catalysed by nicotinamide-nucleotide amidase: cinA (TPE_1427).
Nicotinamide D-ribonucleotide => Nicotinamide-beta-riboside. Nicotinamide D-ribonucleotide + H2O <=> Nicotinamide-beta-riboside + Orthophosphate (R02323, EC 3.1.3.5). Catalysed by 5'-nucleotidase / UDP-sugar diphosphatase: TPE_0395.
Nicotinamide-beta-riboside <=> Nicotinamide. Nicotinamide-beta-riboside + Orthophosphate <=> Nicotinamide + alpha-D-Ribose 1-phosphate (R02294, EC 2.4.2.1). Catalysed by purine-nucleoside phosphorylase: deoD.
